Organism: Oryza sativa Japonica Group
Source: MapMan bin assignment (MapMan store resource 541)

Regulatory (1):
LOC4343842

GTPase (1):
- LOC4350437 (short integuments 2, mitochondrial)

MapMan bin: Protein biosynthesis > organelle machinery > mitochondrial ribosome biogenesis > mitochondrial ribosome-associated proteins
Identifier: 17.6.1.4
Parent bin: Protein biosynthesis > organelle machinery > mitochondrial ribosome biogenesis
Child terms with annotated genes: Protein biosynthesis > organelle machinery > mitochondrial ribosome biogenesis > mitochondrial ribosome-associated proteins > regulatory protein (PNM1) (1); Protein biosynthesis > organelle machinery > mitochondrial ribosome biogenesis > mitochondrial ribosome-associated proteins > ribosome biogenesis GTPase (SIN2) (1)
